Organism: Mus musculus (translated from human by orthology)

Regulation collected from pathway and interaction resources:
Prim2 (DNA primase large subunit) activates [this gene product] [HINT, SPIKE, Wang; PMID 26975377, 28757209, 34719824, 35578024, 35830881, 37069376, 37506699, 38335062, 17145710]
Fgfr3 acts on [this gene product] [HPRD, PhosphoPoint, SPIKE; PMID 16169070]
Prim1 (DNA primase small subunit) activates [this gene product] [SPIKE, Wang; PMID 16189514]
Stk40 (Serine/threonine-protein kinase 40) acts on [this gene product] [HPRD, PhosphoPoint, SPIKE; PMID 16169070]
Ulk2 (Serine/threonine-protein kinase ULK2) acts on [this gene product] [HPRD, PhosphoPoint, SPIKE; PMID 16169070]
Ar (Androgen receptor) regulates transcription of [this gene product] [HTRIdb; PMID 20610535]
E2f4 (Transcription factor E2F4) induces transcription of [this gene product] [DoRothEA-A, HTRIdb, PAZAR, RegNetwork, TRED, DoRothEA confidence A; PMID 17531812]
Transcription factors without a cited paper, each induces transcription of [this gene product]: E2f1 [ARACNe-GTEx, PAZAR, RegNetwork, TFactS, TRED, DoRothEA confidence A]
Binding partners, no direction known: Aktip [HPRD, SPIKE; PMID 16169070]; Ascc2 [HPRD, SPIKE; PMID 16169070]; Atp5f1c [HPRD, SPIKE; PMID 16169070]; Cpe [HPRD, SPIKE; PMID 16169070]; Creld1 [HPRD, SPIKE; PMID 16169070]; Ddx24 [HPRD, SPIKE; PMID 16169070]; Dhx34 [HPRD, SPIKE; PMID 16169070]; Eif6 [HPRD, SPIKE; PMID 16169070]; Ezh2 [HPRD, SPIKE; PMID 16169070]; Fam219a [HPRD, SPIKE; PMID 16169070]; Hgh1 [HPRD, SPIKE; PMID 16169070, 17145710]; Igfbp3 [HPRD, SPIKE; PMID 16169070]; Klf6 [HPRD, SPIKE; PMID 16169070]; Lrpap1 [HPRD, SPIKE; PMID 16169070]; Prpf38a [HPRD, SPIKE; PMID 16169070]; Setdb1 [HPRD, SPIKE; PMID 16169070]; Snu13 [HPRD, SPIKE; PMID 16169070]; Xpnpep1 [HPRD, SPIKE; PMID 16169070]

Target: Pola2
Identifier: P33611
Protein name: DNA polymerase alpha subunit B